Reactions with no subsystem in Nocardioides jensenii JCM 1364 NBRC 14755
Subsystem of EMBL GEMs Nocardioides jensenii JCM 1364 NBRC 14755, a genome-scale metabolic model of Nocardioides jensenii JCM 1364 NBRC 14755. It holds 21 reactions and 16 genes.

reaction | equation | compartment | EC | gene rule | PMID
ALCD3: Alcohol dehydrogenase (propanol) | Nicotinamide adenine dinucleotide + 1-Propanol <-> H+ + Nicotinamide adenine dinucleotide - reduced + Propanal | cytosol | 1.1.1.202 | WP_067441181.1 or WP_082749077.1 | -
ASR2: Arsenate reductase (thioredoxin) | Arsenate + Reduced thioredoxin -> Arsenite + H2O + Oxidized thioredoxin | cytosol | 1.20.4.4 | WP_067434921.1 | -
ECOAH5_2: 3 hydroxyacyl CoA dehydratase  3 hydroxydodecanoyl CoA | (S)-3-Hydroxydodecanoyl-CoA <-> H2O + Trans Dodec 2 enoyl CoA | cytosol | - | WP_067440692.1 | -
FLDO: NAD(P)H-flavin oxidoreductase | Reduced FMN + Nicotinamide adenine dinucleotide phosphate -> FMN + H+ + Nicotinamide adenine dinucleotide phosphate - reduced | cytosol | 1.5.1.39 | WP_067429883.1 or WP_067440950.1 | -
GTHPe_1: Glutathione peroxidase | Oxidized glutathione + 2 H2O <-> 2 Reduced glutathione + Hydrogen peroxide | extracellular space | - | WP_067440556.1 | -
HACD1_2: 3 hydroxyacyl CoA dehydrogenase  acetoacetyl CoA | Acetoacetyl-CoA + H+ + Nicotinamide adenine dinucleotide - reduced <-> Nicotinamide adenine dinucleotide + S 3 Hydroxybutyryl CoA | cytosol | - | WP_067437277.1 | -
ECOAH1_2: 3 hydroxyacyl CoA dehydratase  3 hydroxybutanoyl CoA | S 3 Hydroxybutyryl CoA <-> Crotonoyl-CoA + H2O | cytosol | - | WP_067440692.1 | -
HOPNTAL3 | 4-Hydroxy-2-oxopentanoate -> Acetaldehyde + Pyruvate | cytosol | 4.1.3.39 | WP_067433466.1 | -
KARA1i: Acetohydroxy acid isomeroreductase | (S)-2-Acetolactate + H+ + Nicotinamide adenine dinucleotide phosphate - reduced -> (R)-2,3-Dihydroxy-3-methylbutanoate + Nicotinamide adenine dinucleotide phosphate | cytosol | 1.1.1.86 | WP_067438690.1 | -
KAT2: 3-ketoacyl-CoA thiolase | 3-Oxohexanoyl-CoA + Coenzyme A -> Acetyl-CoA + Butanoyl-CoA | cytosol | 2.3.1.9 | WP_067433061.1 or WP_067434313.1 or WP_067435943.1 | -
HMGCOASi: Hydroxymethylglutaryl CoA synthase (ir) | Acetoacetyl-CoA + Acetyl-CoA + H2O -> Coenzyme A + H+ + Hydroxymethylglutaryl CoA | cytosol | 2.3.3.10 | - | -
KAT3: 3-ketoacyl-CoA thiolase | 3-Oxooctanoyl-CoA + Coenzyme A -> Acetyl-CoA + Hexanoyl-CoA (n-C6:0CoA) | cytosol | 2.3.1.9 | WP_067433061.1 or WP_067434313.1 or WP_067435943.1 | -
KAT4: 3-ketoacyl-CoA thiolase | 3-Oxodecanoyl-CoA + Coenzyme A -> Acetyl-CoA + Octanoyl-CoA (n-C8:0CoA) | cytosol | 2.3.1.9 | WP_067433061.1 or WP_067434313.1 or WP_067435943.1 | -
KAT5: 3-ketoacyl-CoA thiolase | 3-Oxododecanoyl-CoA + Coenzyme A -> Acetyl-CoA + Decanoyl-CoA (n-C10:0CoA) | cytosol | 2.3.1.9 | WP_067433061.1 or WP_067434313.1 or WP_067435943.1 | -
KAT6: 3-ketoacyl-CoA thiolase | 3-Oxotetradecanoyl-CoA + Coenzyme A -> Acetyl-CoA + Dodecanoyl-CoA (n-C12:0CoA) | cytosol | 2.3.1.9 | WP_067433061.1 or WP_067434313.1 or WP_067435943.1 | -
KAT7: 3-ketoacyl-CoA thiolase | 3-Oxohexadecanoyl-CoA + Coenzyme A -> Acetyl-CoA + Tetradecanoyl-CoA (n-C14:0CoA) | cytosol | 2.3.1.9 | WP_067433061.1 or WP_067434313.1 or WP_067435943.1 | -
NCTPPRT: Nicotinate phosphoribosyltransferase | Nicotinate D-ribonucleotide + Diphosphate <-> H+ + Nicotinate + 5-Phospho-alpha-D-ribose 1-diphosphate | cytosol | - | WP_067428692.1 | -
PGM_1: Phosphoglycerate mutase | 3-Phospho-D-glycerate <-> D-Glycerate 2-phosphate | cytosol | 5.4.2.12 | WP_082748283.1 | -
Growth: Biomass reaction | 0.000215957 10-Formyltetrahydrofolate + 0.497466 L-Alanine + 0.000215957 S-Adenosyl-L-methionine + 0.286451 L-Arginine + 0.233442 L-Asparagine + 0.233442 L-Aspartate + 52.4155 ATP + 0.00504062 Calcium + 0.00504062 Chloride + 0.000557809 Coenzyme A + 9.68419e-05 Co2+ + 0.129292 CTP + 0.000686609 Cu2+ + 0.0886878 L-Cysteine + 0.0253397 DATP + 0.0261638 DCTP + 0.0261638 DGTP + 0.0253397 DTTP + 0.000215957 Flavin adenine dinucleotide oxidized + 0.00650293 Fe2+ + 0.00756142 Fe3+ + 0.254849 L-Glutamine + 0.254849 L-Glutamate + 0.59329 Glycine + 0.208303 GTP + 47.0666 H2O + 0.0917461 L-Histidine + 0.281354 L-Isoleucine + 0.189029 Potassium + 0.436303 L-Leucine + 0.332324 L-Lysine + 0.148832 L-Methionine + 0.00840103 Magnesium + 0.000215957 5,10-Methylenetetrahydrofolate + 0.000669178 Mn2+ + 9.68419e-05 Menaquinol 8 + 0.00177318 Nicotinamide adenine dinucleotide + 0.000432883 Nicotinamide adenine dinucleotide phosphate + 0.179414 L-Phenylalanine + 0.214074 L-Proline + 0.000215957 Pyridoxal 5'-phosphate + 0.000215957 Riboflavin + 0.208977 L-Serine + 0.004201 Sulfate + 0.000215957 5,6,7,8-Tetrahydrofolate + 0.000215957 Thiamine diphosphate + 0.245675 L-Threonine + 0.0550478 L-Tryptophan + 0.133541 L-Tyrosine + 0.0968419 Undecaprenyl-diphospho-N-acetylmuramoyl-(N-acetylglucosamine)-L-ala-D-glu-meso-2,6-diaminopimeloyl-D-ala-D-ala + 0.139553 UTP + 0.409798 L-Valine + 0.000330231 Zinc -> 52.2462 ADP + 52.2462 H+ + 52.242 Phosphate + 0.749462 Diphosphate | cytosol | - | - | -
CYSTL_1: Cystathionine b lyase | H2O + L Cystathionine -> L-Homocysteine + Ammonium + Pyruvate | cytosol | - | WP_067440903.1 | -
CYSTS_2: Cystathionine b synthase | L-Homocysteine + L-Serine -> H2O + L Cystathionine | cytosol | - | - | -